Organism: Afipia massiliensis. Proteins placed by automatic annotation (unreviewed entries).

Sub-pathway: phosphatidylethanolamine from CDP-diacylglycerol
Step 2 of 2: phosphatidylserine decarboxylase (EC 4.1.1.65). Genes: psd (YH63_020365, A0A4U6BSG4)
  a 1,2-diacyl-sn-glycero-3-phospho-L-serine + H(+) = a 1,2-diacyl-sn-glycero-3-phosphoethanolamine + CO2 [RHEA:20828]

Pathway: phosphatidylethanolamine biosynthesis (phospholipid metabolism) in Afipia massiliensis.
